Aromatic amino acid biosynthesis in Pyrolobus fumarii 1A

Genome GCF_000223395.1 (Crenarchaeota); 17 of 23 orthologous groups present.

- AroGA, 3-deoxy-D-arabino-heptulosonate 7-phosphate (DAHP) synthase (COG2876; EC 2.5.1.54): PYRFU_RS04105 (WP_052296991.1, 340 aa)
- AroB, 3-dehydroquinate synthetase (COG0337; EC 4.2.3.4): PYRFU_RS07225 (WP_244403925.1, 367 aa)
- AroD, 3-dehydroquinate dehydratase (COG0710; EC 4.2.1.10): PYRFU_RS04235 (WP_014026399.1, 240 aa)
- AroE, Shikimate 5-dehydrogenase (COG0169; EC 1.1.1.25): PYRFU_RS03905 (WP_014026339.1, 291 aa)
- AroK2, Archaeal shikimate kinase (COG1685; EC 2.7.1.71): PYRFU_RS09240 (WP_014027414.1, 267 aa)
- AroA, 5-enolpyruvylshikimate-3-phosphate synthase (COG0128; EC 2.5.1.19): PYRFU_RS00635 (WP_014025668.1, 459 aa)
- AroC, Chorismate synthase (COG0082; EC 4.2.3.5): PYRFU_RS02980 (WP_014026153.1, 393 aa)
- PheA, Chorismate mutase (COG1605; EC 5.4.99.5): PYRFU_RS07240 (WP_014027007.1, 343 aa)
- PheA2, Prephenate dehydratase (COG0077; EC 4.2.1.51): PYRFU_RS06195 (WP_052296958.1, 323 aa)
- TyrA, Prephenate dehydrogenase (COG0287; EC 1.3.1.12): PYRFU_RS07240 (WP_014027007.1, 343 aa)
- TrpE, Anthranilate/para-aminobenzoate synthases component I (COG0147): PYRFU_RS05145 (WP_014026579.1, 437 aa)
- PabA, Anthranilate/para-aminobenzoate synthase component II (glutamine amidotransferase) (COG0512): PYRFU_RS05150 (WP_014026580.1, 195 aa)
- TrpD, Anthranilate phosphoribosyltransferase glycosyltransferase domain (COG0547; EC 2.4.2.18): PYRFU_RS08955 (WP_014027355.1, 345 aa)
- TrpF, Phosphoribosylanthranilate isomerase (COG0135; EC 5.3.1.24): PYRFU_RS03015 (WP_014026160.1, 218 aa)
- TrpC, Indole-3-glycerol phosphate synthase (COG0134; EC 4.1.1.48): PYRFU_RS06835 (WP_014026928.1, 251 aa)
- TrpA, Tryptophan synthase alpha chain (COG0159; EC 4.2.1.20): PYRFU_RS05090 (WP_014026568.1, 252 aa)
- TrpB2, Predicted alternative tryptophan synthase beta-subunit (paralog of TrpB) (COG1350; EC 4.2.1.20): PYRFU_RS05405 (WP_014026630.1, 429 aa)
Not found in this genome: AroG1 (COG0722), AroG2 (COG3200), AroQ (COG0757), AroK (COG0703), AroH (COG4401), TrpB (COG0133)
